Organism: Aegilops tauschii
Source: MapMan bin assignment (PLAZA 5.0)

Genes assigned to this bin (1):
- AET4Gv20206300

MapMan bin: Protein translocation > chloroplast > inner envelope Sec2 post-import insertion system > component SecA2
Identifier: 23.1.4.1
Parent bin: Protein translocation > chloroplast > inner envelope Sec2 post-import insertion system
